Valine, leucine and isoleucine degradation in Chromobacterium violaceum ATCC 12472
Subsystem of EMBL GEMs Chromobacterium violaceum ATCC 12472, a genome-scale metabolic model of Chromobacterium violaceum ATCC 12472. It holds 5 reactions and 4 genes.
The model file names no subsystems; reactions are grouped by the subsystem or pathway that their identifiers have in BiGG, VMH, KEGG or MetaCyc, so a group may be only a fragment of its pathway.

1. 3-hydroxyacyl-CoA dehydratase (3-hydroxyisobutyryl-CoA) (mitochondria) (ECOAH12), EC 4.2.1.17
   H2O + 2-Methylprop-2-enoyl-CoA => (S)-3-Hydroxyisobutyryl-CoA  (cytosol)

2. 2 Methylprop 2 enoyl CoA  2 Methylbut 2 enoyl CoA (ECOAH9ir), EC 4.2.1.17
   H2O + Trans-2-Methylbut-2-enoyl-CoA <=> (S)-3-Hydroxy-2-methylbutyryl-CoA  (cytosol)
   Genes: CV_RS10180

3. 3 hydroxyacyl CoA dehydrogenase  2 Methylacetoacetyl CoA (HACD9), EC 1.1.1.35
   NAD+ + (S)-3-Hydroxy-2-methylbutyryl-CoA <=> H+ + NADH + 2-Methyl-3-acetoacetyl-CoA  (cytosol)
   Genes: CV_RS13335

4. 2-Methylacetyl-CoA thiolase (MACCOAT), EC 2.3.1.9
   CoA + 2-Methyl-3-acetoacetyl-CoA => Acetyl-CoA + Propanoyl-CoA  (cytosol)
   Genes: CV_RS13330 or CV_RS13660

5. 2-oxoisovalerate dehydrogenase (acylating; 3-methyl-2-oxopentanoate) (OIVD3), EC 1.2.1.25
   (S)-3-Methyl-2-oxopentanoate + CoA + NAD+ => CO2 + NADH + 2-Methylbutanoyl-CoA  (cytosol)